Organism: Thermomonospora curvata DSM 43183. Proteins placed by automatic annotation (unreviewed entries).

Member. Genes: Tcur_4584 (D1A5C0)
  C-terminal L-cysteinyl-[HypE protein] + carbamoyl phosphate + ATP + H2O = C-terminal S-carboxamide-L-cysteinyl-[HypE protein] + AMP + phosphate + diphosphate + H(+) [RHEA:55636]

Pathway: [NiFe] hydrogenase maturation (protein modification) in Thermomonospora curvata DSM 43183.
